MapMan bin: Carbohydrate metabolism > trehalose metabolism
Species: Trifolium pratense
Database: MapMan bin assignment (PLAZA 5.0)
Identifier: 3.3
Parent bin: Carbohydrate metabolism
Child terms with annotated genes: Carbohydrate metabolism > trehalose metabolism > trehalose-6-phosphate synthase (3); Carbohydrate metabolism > trehalose metabolism > trehalose-6-phosphate phosphatase (7); Carbohydrate metabolism > trehalose metabolism > trehalase (1)

Carbohydrate metabolism > trehalose metabolism > trehalose-6-phosphate synthase (3):
TPR.G16478, TPR.G34998, TPR.G6771

Carbohydrate metabolism > trehalose metabolism > trehalose-6-phosphate phosphatase (7):
- TPR.G17309
- TPR.G26508
- TPR.G27204
- TPR.G31607
- TPR.G31690
- TPR.G35207
- TPR.G37586

Carbohydrate metabolism > trehalose metabolism > trehalase (1):
- TPR.G3439
